AGORA2 Methyloversatilis universalis EHg5: Terpenoid backbone biosynthesis
Organism: Methyloversatilis universalis EHg5
22 reactions and 22 genes.
Reactions are grouped by the subsystem they have in other AGORA2 strains.

reaction | equation | compartment | EC | gene rule | PMID
1-deoxy-D-xylulose 5-phosphate synthase | Glyceraldehyde 3-phosphate + H+ + Pyruvate => CO2 + 1-deoxy-D-xylulose 5-phosphate | cytoplasm | 4.1.3.37 | 999628.3.2775.peg | -
1-deoxy-D-xylulose reductoisomerase, reversible | 1-deoxy-D-xylulose 5-phosphate + H+ + NADPH <=> 2-C-methyl-D-erythritol 4-phosphate + NADP+ | cytoplasm | 1.1.1.267 | METUNV2_RS0110030 or WP_018229341.1 | -
2-C-methyl-D-erythritol 4-phosphate cytidylyltransferase | 2-C-methyl-D-erythritol 4-phosphate + CTP + H+ => 4-(cytidine 5-diphospho)-2-C-methyl-D-erythritol + Diphosphate | cytoplasm | 2.7.7.60 | METUNV2_RS0113480 or WP_018229994.1 | -
4-(cytidine 5-diphospho)-2-C-methyl-D-erythritol kinase | 4-(cytidine 5-diphospho)-2-C-methyl-D-erythritol + ATP => 2-phospho-4-(cytidine 5-diphospho)-2-C-methyl-D-erythritol + ADP + H+ | cytoplasm | 2.7.1.148 | METUNV2_RS0115715 | -
2-C-methyl-D-erythritol 2,4-cyclodiphosphate synthase | 2-phospho-4-(cytidine 5-diphospho)-2-C-methyl-D-erythritol => 2-C-methyl-D-erythritol 2,4-cyclodiphosphate + CMP | cytoplasm | 4.6.1.12 | WP_018229993.1 or METUNV2_RS0113475 or WP_018230197.1 or WP_018227824.1 | -
2C-methyl-D-erythritol 2,4 cyclodiphosphate dehydratase | 2-C-methyl-D-erythritol 2,4-cyclodiphosphate + NADH => 1-hydroxy-2-methyl-2-(E)-butenyl 4-diphosphate + H2O + NAD+ | cytoplasm | 1.17.7.1 | METUNV2_RS0107925 | -
1-hydroxy-2-methyl-2-(E)-butenyl 4-diphosphate reductase (dmpp) | 1-hydroxy-2-methyl-2-(E)-butenyl 4-diphosphate + H+ + NADH => Dimethylallyl diphosphate + H2O + NAD+ | cytoplasm | 1.17.1.2 | WP_018228397.1 or METUNV2_RS0104995 | -
Dimethylallyl-diphosphate:aspulvinone-E dimethylallyltransferase | Aspulvinone E + 2 Dimethylallyl diphosphate <=> Aspulvinone H + 2 Diphosphate | cytoplasm | - | METUNV2_RS0115640 | -
4-hydroxy-3-methylbut-2-enyl diphosphate reductase (NADP), reversible | 1-hydroxy-2-methyl-2-(E)-butenyl 4-diphosphate + H+ + NADPH <=> Dimethylallyl diphosphate + H2O + NADP+ | cytoplasm | 1.17.1.2 | WP_018228397.1 or METUNV2_RS0104995 | -
dimethylallyl-diphosphate:leachianone-G 2-dimethylallyltransferase | Dimethylallyl diphosphate + Leachianone G <=> Diphosphate + Sophoraflavanone G | cytoplasm | - | METUNV2_RS0114040 | -
dimethylallyl-diphosphate:naringenin 8-dimethylallyltransferase | Dimethylallyl diphosphate + Naringenin <=> Flavaprenin + Diphosphate | cytoplasm | - | METUNV2_RS0109410 | -
1-hydroxy-2-methyl-2-(E)-butenyl 4-diphosphate reductase (ipdp) | 1-hydroxy-2-methyl-2-(E)-butenyl 4-diphosphate + H+ + NADH => H2O + Isopentenyl diphosphate + NAD+ | cytoplasm | 1.17.1.2 | METUNV2_RS0104995 or WP_018228397.1 | -
geranylgeranyltranstransferase | 2-trans,6-trans,10-trans-geranylgeranyl diphosphate(3-) + Isopentenyl diphosphate => all-trans-Pentaprenyl diphosphate + Diphosphate | cytoplasm | 2.5.1.81 | WP_018228421.1 or METUNV2_RS0105120 or METUNV2_RS0118540 | -
trans-pentaprenyltranstransferase | Isopentenyl diphosphate + all-trans-Pentaprenyl diphosphate => all-trans-Hexaprenyl diphosphate + Diphosphate | cytoplasm | 2.5.1.90 | WP_018228421.1 or METUNV2_RS0105120 or METUNV2_RS0118540 | -
trans-hexaprenyltranstransferase | all-trans-Hexaprenyl diphosphate + Isopentenyl diphosphate => all-trans-Heptaprenyl diphosphate + Diphosphate | cytoplasm | 2.5.1.30 | METUNV2_RS0105120 or WP_018228421.1 or (METUNV2_RS0118540 and unknown gene) | -
all-trans-Heptaprenyltransferase | all-trans-Heptaprenyl diphosphate + Isopentenyl diphosphate => all-trans-Octaprenyl diphosphate + Diphosphate | cytoplasm | 2.5.1.90 | WP_018228421.1 or METUNV2_RS0105120 | -
isopentenyl-diphosphateNAD(P)+ oxidoreductase | 1-hydroxy-2-methyl-2-(E)-butenyl 4-diphosphate + H+ + NADPH => H2O + Isopentenyl diphosphate + NADP+ | cytoplasm | 1.17.1.2 | METUNV2_RS0104995 or WP_018228397.1 | -
geranylgeranyltransferase | 2 2-trans,6-trans,10-trans-geranylgeranyl diphosphate(3-) <=> Prephytoene diphosphate + Diphosphate | cytoplasm | 2.5.1.32 | METUNV2_RS0107535 or METUNV2_RS0107540 | -
geranylgeranyltransferase | Prephytoene diphosphate <=> Phytoene + Diphosphate | cytoplasm | 2.5.1.32 | METUNV2_RS0107540 or METUNV2_RS0107535 | -
geranylgeranyltransferase | Prephytoene diphosphate <=> 15-cis-Phytoene + Diphosphate | cytoplasm | 2.5.1.32 | METUNV2_RS0107535 or METUNV2_RS0107540 | -
S-prenyl-L-cysteine:oxygen oxidoreductase | H2O + O2 + Prenyl-L-cysteine => L-cysteine + Hydrogen peroxide + Prenal | cytoplasm | - | WP_026187808.1 | -
solanesyl-diphosphate:4-hydroxybenzoate nonaprenyltransferase | 4-hydroxybenzoate + all-trans-Nonaprenyl diphosphate; solanesyl diphosphate <=> Nonaprenyl-4-hydroxybenzoate + Diphosphate | cytoplasm | - | METUNV2_RS0115640 | -